Protein glycosylation in Lachancea fermentati

Class: Protein modification. Proteins placed by automatic annotation (unreviewed entries).

Member: UDP-N-acetylglucosamine--dolichyl-phosphate N-acetylglucosaminephosphotransferase (EC 2.7.8.15). Genes: LAFE_0C06062G (A0A1G4M9H9)
  a di-trans,poly-cis-dolichyl phosphate + UDP-N-acetyl-alpha-D-glucosamine = an N-acetyl-alpha-D-glucosaminyl-diphospho-di-trans,poly-cis-dolichol + UMP [RHEA:13289]
Member: chitobiosyldiphosphodolichol beta-mannosyltransferase (EC 2.4.1.142). Genes: LAFE_0D09032G (A0A1G4MC73)
  an N,N'-diacetylchitobiosyl-diphospho-di-trans,poly-cis-dolichol + GDP-alpha-D-mannose = a beta-D-Man-(1->4)-beta-D-GlcNAc-(1->4)-alpha-D-GlcNAc-diphospho-di-trans,poly-cis-dolichol + GDP + H(+) [RHEA:13865]
Member: dolichyldiphosphatase (EC 3.6.1.43). Genes: LAFE_0B08174G (A0A1G4M8L8)
  a di-trans,poly-cis-dolichyl diphosphate + H2O = a di-trans,poly-cis-dolichyl phosphate + phosphate + H(+) [RHEA:14385]
Member: dolichyl-phosphate-mannose--protein mannosyltransferase (EC 2.4.1.109). Genes: LAFE_0A00672G (A0A1G4M680), LAFE_0A07382G (A0A1G4M7F8)
  a di-trans,poly-cis-dolichyl beta-D-mannosyl phosphate + L-seryl-[protein] = 3-O-(alpha-D-mannosyl)-L-seryl-[protein] + a di-trans,poly-cis-dolichyl phosphate + H(+) [RHEA:17377]
  a di-trans,poly-cis-dolichyl beta-D-mannosyl phosphate + L-threonyl-[protein] = 3-O-(alpha-D-mannosyl)-L-threonyl-[protein] + a di-trans,poly-cis-dolichyl phosphate + H(+) [RHEA:53396]
Member: dolichyl-phosphate beta-D-mannosyltransferase (EC 2.4.1.83). Genes: LAFE_0H17414G (A0A1G4ML89)
  a di-trans,poly-cis-dolichyl phosphate + GDP-alpha-D-mannose = a di-trans,poly-cis-dolichyl beta-D-mannosyl phosphate + GDP [RHEA:21184]
Member: dolichyl-diphosphooligosaccharide--protein glycotransferase (EC 2.4.99.18). Genes: LAFE_0D03444G (A0A1G4MB49)
  a di-trans,poly-cis-dolichyl diphosphooligosaccharide + L-asparaginyl-[protein] = N(4)-(oligosaccharide-(1->4)-N-acetyl-beta-D-glucosaminyl-(1->4)-N-acetyl-beta-D-glucosaminyl)-L-asparaginyl-[protein] + a di-trans,poly-cis-dolichyl diphosphate + H(+) [RHEA:22980]
Member: GDP-Man:Man1GlcNAc2-PP-dolichol alpha-1,3-mannosyltransferase (EC 2.4.1.132); GDP-Man:Man2GlcNAc2-PP-dolichol alpha-1,6-mannosyltransferase (EC 2.4.1.257). Genes: LAFE_0C04500G (A0A1G4M9B3)
  a beta-D-Man-(1->4)-beta-D-GlcNAc-(1->4)-alpha-D-GlcNAc-diphospho-di-trans,poly-cis-dolichol + GDP-alpha-D-mannose = an alpha-D-Man-(1->3)-beta-D-Man-(1->4)-beta-D-GlcNAc-(1->4)-alpha-D-GlcNAc-diphospho-di-trans,poly-cis-dolichol + GDP + H(+) [RHEA:29515]
  an alpha-D-Man-(1->3)-beta-D-Man-(1->4)-beta-D-GlcNAc-(1->4)-alpha-D-GlcNAc-diphospho-di-trans,poly-cis-dolichol + GDP-alpha-D-mannose = an alpha-D-Man-(1->3)-[alpha-D-Man-(1->6)]-beta-D-Man-(1->4)-beta-D-GlcNAc-(1->4)-alpha-D-GlcNAc-diphospho-di-trans,poly-cis-dolichol + GDP + H(+) [RHEA:29519]
Member: GDP-Man:Man3GlcNAc2-PP-dolichol alpha-1,2-mannosyltransferase (EC 2.4.1.131). Genes: LAFE_0E11430G (A0A1G4MDL4)
  an alpha-D-Man-(1->3)-[alpha-D-Man-(1->6)]-beta-D-Man-(1->4)-beta-D-GlcNAc-(1->4)-alpha-D-GlcNAc-diphospho-di-trans,poly-cis-dolichol + 2 GDP-alpha-D-mannose = an alpha-D-Man-(1->2)-alpha-D-Man-(1->2)-alpha-D-Man-(1->3)-[alpha-D-Man-(1->6)]-beta-D-Man-(1->4)-beta-D-GlcNAc-(1->4)-alpha-D-GlcNAc-diphospho-di-trans,poly-cis-dolichol + 2 GDP + 2 H(+) [RHEA:29523]
Member: dolichyl-P-Man:Man5GlcNAc2-PP-dolichol alpha-1,3-mannosyltransferase (EC 2.4.1.258). Genes: LAFE_0B09076G (A0A1G4M8A8)
  an alpha-D-Man-(1->2)-alpha-D-Man-(1->2)-alpha-D-Man-(1->3)-[alpha-D-Man-(1->6)]-beta-D-Man-(1->4)-beta-D-GlcNAc-(1->4)-alpha-D-GlcNAc-diphospho-di-trans,poly-cis-dolichol + a di-trans,poly-cis-dolichyl beta-D-mannosyl phosphate = an alpha-D-Man-(1->2)-alpha-D-Man-(1->2)-alpha-D-Man-(1->3)-[alpha-D-Man-(1->3)-alpha-D-Man-(1->6)]-beta-D-Man-(1->4)-beta-D-GlcNAc-(1->4)-alpha-D-GlcNAc-diphospho-di-trans,poly-cis-dolichol + a di-trans,poly-cis-dolichyl phosphate + H(+) [RHEA:29527]
Member: dolichyl-P-Man:Man7GlcNAc2-PP-dolichol alpha-1,6-mannosyltransferase (EC 2.4.1.260). Genes: LAFE_0C01398G (A0A1G4M8W5)
  an alpha-D-Man-(1->2)-alpha-D-Man-(1->2)-alpha-D-Man-(1->3)-[alpha-D-Man-(1->2)-alpha-D-Man-(1->3)-alpha-D-Man-(1->6)]-beta-D-Man-(1->4)-beta-D-GlcNAc-(1->4)-alpha-D-GlcNAc-diphospho-di-trans,poly-cis-dolichol + a di-trans,poly-cis-dolichyl beta-D-mannosyl phosphate = an alpha-D-Man-(1->2)-alpha-D-Man-(1->2)-alpha-D-Man-(1->3)-[alpha-D-Man-(1->2)-alpha-D-Man-(1->3)-[alpha-D-Man-(1->6)]-alpha-D-Man-(1->6)]-beta-D-Man-(1->4)-beta-D-GlcNAc-(1->4)-alpha-D-GlcNAc-diphospho-di-trans,poly-cis-dolichol + a di-trans,poly-cis-dolichyl phosphate + H(+) [RHEA:29535]
Member: dolichyl-P-Glc:Glc2Man9GlcNAc2-PP-dolichol alpha-1,2-glucosyltransferase (EC 2.4.1.256). Genes: LAFE_0C12574G (A0A1G4MAA9)
  an alpha-D-Glc-(1->3)-alpha-D-Glc-(1->3)-alpha-D-Man-(1->2)-alpha-D-Man-(1->2)-alpha-D-Man-(1->3)-[alpha-D-Man-(1->2)-alpha-D-Man-(1->3)-[alpha-D-Man-(1->2)-alpha-D-Man-(1->6)]-alpha-D-Man-(1->6)]-beta-D-Man-(1->4)-beta-D-GlcNAc-(1->4)-alpha-D-GlcNAc-diphospho-di-trans,poly-cis-dolichol + a di-trans,poly-cis-dolichyl beta-D-glucosyl phosphate = a alpha-D-Glc-(1->2)-alpha-D-Glc-(1->3)-alpha-D-Glc-(1->3)-alpha-D-Man-(1->2)-alpha-D-Man-(1->2)-alpha-D-Man-(1->3)-[alpha-D-Man-(1->2)-alpha-D-Man-(1->3)-[alpha-D-Man-(1->2)-alpha-D-Man-(1->6)]-alpha-D-Man-(1->6)]-beta-D-Man-(1->4)-beta-D-GlcNAc-(1->4)-alpha-D-GlcNAc-diphospho-di-trans,poly-cis-dolichol + a di-trans,poly-cis-dolichyl phosphate + H(+) [RHEA:29543]
Member: dolichyl-P-Glc:Glc1Man9GlcNAc2-PP-dolichol alpha-1,3-glucosyltransferase (EC 2.4.1.265). Genes: LAFE_0F01596G (A0A1G4ME88)
  an alpha-D-Glc-(1->3)-alpha-D-Man-(1->2)-alpha-D-Man-(1->2)-alpha-D-Man-(1->3)-[alpha-D-Man-(1->2)-alpha-D-Man-(1->3)-[alpha-D-Man-(1->2)-alpha-D-Man-(1->6)]-alpha-D-Man-(1->6)]-beta-D-Man-(1->4)-beta-D-GlcNAc-(1->4)-alpha-D-GlcNAc-diphospho-di-trans,poly-cis-dolichol + a di-trans,poly-cis-dolichyl beta-D-glucosyl phosphate = an alpha-D-Glc-(1->3)-alpha-D-Glc-(1->3)-alpha-D-Man-(1->2)-alpha-D-Man-(1->2)-alpha-D-Man-(1->3)-[alpha-D-Man-(1->2)-alpha-D-Man-(1->3)-[alpha-D-Man-(1->2)-alpha-D-Man-(1->6)]-alpha-D-Man-(1->6)]-beta-D-Man-(1->4)-beta-D-GlcNAc-(1->4)-alpha-D-GlcNAc-diphospho-di-trans,poly-cis-dolichol + a di-trans,poly-cis-dolichyl phosphate + H(+) [RHEA:31307]
Member: ditrans,polycis-polyprenyl diphosphate synthase [(2E,6E)-farnesyl diphosphate specific] (EC 2.5.1.87). Genes: LAFE_0B03466G (A0A1G4M7K8)
  n isopentenyl diphosphate + (2E,6E)-farnesyl diphosphate = a di-trans,poly-cis-polyprenyl diphosphate + n diphosphate [RHEA:53008]
Member: dolichyl-phosphate-mannose--protein mannosyltransferase (EC 2.4.1.109). Genes: LAFE_0B10528G (A0A1G4M8W6), LAFE_0D11056G (A0A1G4MC65), LAFE_0E09142G (A0A1G4MDC5)
  a di-trans,poly-cis-dolichyl beta-D-mannosyl phosphate + L-threonyl-[protein] = 3-O-(alpha-D-mannosyl)-L-threonyl-[protein] + a di-trans,poly-cis-dolichyl phosphate + H(+) [RHEA:53396]
  a di-trans,poly-cis-dolichyl beta-D-mannosyl phosphate + L-seryl-[protein] = 3-O-(alpha-D-mannosyl)-L-seryl-[protein] + a di-trans,poly-cis-dolichyl phosphate + H(+) [RHEA:17377]
Member: polyprenal reductase (EC 1.3.1.94). Genes: LAFE_0B05050G (A0A1G4M887)
  a di-trans,poly-cis-dolichal + NADP(+) = a di-trans,poly-cis-polyprenal + NADPH + H(+) [RHEA:80727]
Other members. Genes: LAFE_0A04852G (A0A1G4M6Z0), LAFE_0A06106G (A0A1G4M6Z7), LAFE_0D00914G (A0A1G4MAJ3), LAFE_0E00474G (A0A1G4MC59), LAFE_0D11496G (A0A1G4MC84), LAFE_0F06678G (A0A1G4MFD0), LAFE_0G11056G (A0A1G4MHS1), LAFE_0H02586G (A0A1G4MJ97)
